Organism: Pantoea cypripedii. Proteins placed by automatic annotation (unreviewed entries).

Member: alpha,alpha-trehalose-phosphate synthase (UDP-forming) (EC 2.4.1.15). Genes: HA50_08285 (A0A1X1ETW6)
  D-glucose 6-phosphate + UDP-alpha-D-glucose = alpha,alpha-trehalose 6-phosphate + UDP + H(+) [RHEA:18889]
Member: trehalose-phosphatase (EC 3.1.3.12). Genes: HA50_08280 (A0A1X1ETL1)
  alpha,alpha-trehalose 6-phosphate + H2O = alpha,alpha-trehalose + phosphate [RHEA:23420]
Other members. Genes: HA50_29550 (A0A1X1EH01)

Pathway: trehalose biosynthesis (glycan biosynthesis) in Pantoea cypripedii.
